Organism: Sinorhizobium meliloti 1021, genome GCF_000006965.1 (Alphaproteobacteria); 1 of 17 orthologous groups of one pathway present.

- PsaC, Photosystem I reaction center iron-sulfur center subunit VII, PsaC (COG5703): SM_RS13165 (WP_010970046.1, 109 aa)
Not found in this genome: PsaA (COG5701), PsaB (COG5702), PsaD (COG5704), PsaE (COG5705), PsaF (COG5706), PsaI (COG5707), PsaJ (COG5708), PsaK (COG5709), PsaL (COG5710), PsaM (COG5711), Ycf4 (COG5712), Ycf3 (COG5713), Ycf37 (COG5714), Ycf33 (COG5715), LHCA5 (COG5743), PsaX (COG5745)

Pathway or system: Photosystem I.
